Pentose phosphate pathway in Talaromyces marneffei ATCC 18224

Class: Carbohydrate degradation. Proteins placed by automatic annotation (unreviewed entries).

Sub-pathway: D-ribose 5-phosphate from D-ribulose 5-phosphate (non-oxidative stage)
Step 1 of 1: ribose-5-phosphate isomerase (EC 5.3.1.6). Genes: PMAA_035620 (B6Q7N5)
  aldehydo-D-ribose 5-phosphate = D-ribulose 5-phosphate [RHEA:14657]

Sub-pathway: D-glyceraldehyde 3-phosphate and beta-D-fructose 6-phosphate from D-ribose 5-phosphate and D-xylulose 5-phosphate (non-oxidative stage)
Step 2 of 3: transaldolase (EC 2.2.1.2). Genes: PMAA_079410 (B6QEB2), PMAA_083400 (B6QFV0)
  D-sedoheptulose 7-phosphate + D-glyceraldehyde 3-phosphate = D-erythrose 4-phosphate + beta-D-fructose 6-phosphate [RHEA:17053]

Sub-pathway: D-ribulose 5-phosphate from D-glucose 6-phosphate (oxidative stage)
Step 1 of 3: glucose-6-phosphate dehydrogenase (NADP(+)) (EC 1.1.1.49); glucose-6-phosphate dehydrogenase [NAD(P)(+)] (EC 1.1.1.363). Genes: PMAA_013220 (B6QVQ2)
  D-glucose 6-phosphate + NADP(+) = 6-phospho-D-glucono-1,5-lactone + NADPH + H(+) [RHEA:15841]
Step 2 of 3: 6-phosphogluconolactonase (EC 3.1.1.31). Genes: PMAA_051200 (B6QMQ3)
  6-phospho-D-glucono-1,5-lactone + H2O = 6-phospho-D-gluconate + H(+) [RHEA:12556]
Step 3 of 3: phosphogluconate dehydrogenase (NADP(+)-dependent, decarboxylating) (EC 1.1.1.44). Genes: PMAA_072480 (B6Q9T6), PMAA_064490 (B6QAS6)
  6-phospho-D-gluconate + NADP(+) = D-ribulose 5-phosphate + CO2 + NADPH [RHEA:10116]

Sub-pathway: D-xylulose 5-phosphate from D-ribulose 5-phosphate (non-oxidative stage)
Step 1 of 1: ribulose-phosphate 3-epimerase (EC 5.1.3.1). Genes: PMAA_001490 (B6QSE6)
  D-ribulose 5-phosphate = D-xylulose 5-phosphate [RHEA:13677]
